Cytoskeleton organisation > microfilament network > myosin microfilament-based motor protein activities > myosin adaptor protein (MadB)
Schrenkiella parvula, MapMan bin assignment (PLAZA 5.0)

Identifier: 20.2.4.5
Parent bin: Cytoskeleton organisation > microfilament network > myosin microfilament-based motor protein activities

Genes assigned to this bin (4):
- Sp7g29870
- Sp6g24060
- Sp2g02220
- Sp4g04400
